Organism: Arabidopsis thaliana
Source: MapMan bin assignment (MapMan store resource 532)

Genes assigned to this bin (2):
- RUP1 (Transducin/WD40 repeat-like superfamily protein)
- RUP2 (Transducin/WD40 repeat-like superfamily protein)

MapMan bin: External stimuli response > light > UV-B light > regulatory protein (RUP)
Identifier: 26.1.3.3
Parent bin: External stimuli response > light > UV-B light
